Pathway: Cysteine and methionine metabolism - Rugosibacter aromaticivorans
KEGG pathway rbu00270
Organism: Rugosibacter aromaticivorans (Prokaryotes > Bacteria > Betaproteobacteria > Rugosibacter)
Projected from a reference pathway through KEGG orthologs, so not all of it need apply to this organism.
Class: Metabolism > Amino acid metabolism

Cysteine and methionine are sulfur-containing amino acids. Cysteine is synthesized from serine through different pathways in different organism groups. In bacteria and plants, cysteine is converted from serine (via acetylserine) by transfer of hydrogen sulfide. In animals, methionine-derived homocysteine is used as sulfur source and its condensation product with serine (cystathionine) is converted to cysteine. Cysteine is metabolized to pyruvate in multiple routes. Methionine is an essential amino acid, which animals cannot synthesize. In bacteria and plants, methionine is synthesized from aspartate. S-Adenosylmethionine (SAM), synthesized from methionine and ATP, is a methyl group donor in many important transfer reactions including DNA methylation for regulation of gene expression. SAM may also be used to regenerate methionine in the methionine salvage pathway.

Cysteine biosynthesis, serine => cysteine (module M00021, complete in this genome):
Step 1: L-Serine <=> O-Acetyl-L-serine. L-Serine + Acetyl-CoA <=> O-Acetyl-L-serine + CoA (R00586, EC 2.3.1.30). Catalysed by serine O-acetyltransferase: PG1C_03105.
Step 2: O-Acetyl-L-serine + Hydrogen sulfide => L-Cysteine. O-Acetyl-L-serine + Hydrogen sulfide <=> L-Cysteine + Acetate (R00897, EC 2.5.1.47). Catalysed by cysteine synthase: PG1C_11655.

Methionine biosynthesis, aspartate => homoserine => methionine (module M00017, partly present):
Step 1: L-Aspartate => 4-Phospho-L-aspartate. ATP + L-Aspartate <=> ADP + 4-Phospho-L-aspartate (R00480, EC 2.7.2.4). Catalysed by aspartate kinase: PG1C_07375.
Step 2: 4-Phospho-L-aspartate => L-Aspartate 4-semialdehyde. L-Aspartate 4-semialdehyde + Orthophosphate + NADP+ <=> 4-Phospho-L-aspartate + NADPH + H+ (R02291, EC 1.2.1.11). Catalysed by aspartate-semialdehyde dehydrogenase: PG1C_05450.
Step 3: L-Aspartate 4-semialdehyde <=> L-Homoserine. L-Homoserine + NAD+ <=> L-Aspartate 4-semialdehyde + NADH + H+ (R01773, EC 1.1.1.3). Catalysed by homoserine dehydrogenase: PG1C_11845. Alternatively: L-Homoserine + NADP+ <=> L-Aspartate 4-semialdehyde + NADPH + H+ (R01775, EC 1.1.1.3). Catalysed by homoserine dehydrogenase: PG1C_11845.
Step 4: L-Homoserine <=> O-Succinyl-L-homoserine. Succinyl-CoA + L-Homoserine <=> CoA + O-Succinyl-L-homoserine (R01777, EC 2.3.1.46). Catalysed by homoserine O-acetyltransferase/O-succinyltransferase: metX (PG1C_10685).
Step 5: O-Succinyl-L-homoserine => L-Cystathionine. Reaction R03260. No gene is listed for this step.
Step 6: From the product of step 3: L-Homoserine => O-Phospho-L-homoserine. Reaction R01771. No gene is listed for this step.
Step 7: O-Phospho-L-homoserine => L-Cystathionine. Reaction R13363. No gene is listed for this step.
Step 8: L-Cystathionine => L-Homocysteine. L-Cystathionine + H2O <=> L-Homocysteine + Ammonia + Pyruvate (R01286, EC 4.4.1.13). Catalysed by cysteine-S-conjugate beta-lyase: PG1C_01135.
Step 9: L-Homocysteine => L-Methionine. 5-Methyltetrahydrofolate + L-Homocysteine <=> Tetrahydrofolate + L-Methionine (R00946, EC 2.1.1.13). Catalysed by 5-methyltetrahydrofolate--homocysteine methyltransferase: PG1C_01080.

Methionine degradation (module M00035, partly present):
Step 1: L-Methionine => S-Adenosyl-L-methionine. Orthophosphate + Diphosphate + S-Adenosyl-L-methionine <=> ATP + L-Methionine + H2O (R00177, EC 2.5.1.6). Catalysed by S-adenosylmethionine synthetase: PG1C_00275.
Step 2: S-Adenosyl-L-methionine => S-Adenosyl-L-homocysteine. S-Adenosyl-L-methionine + DNA cytosine <=> S-Adenosyl-L-homocysteine + 5-Methylcytosine in DNA (R04858, EC 2.1.1.37). Catalysed by DNA (cytosine-5)-methyltransferase 1: PG1C_02805.
Step 3: S-Adenosyl-L-homocysteine => L-Homocysteine. S-Adenosyl-L-homocysteine + H2O <=> Adenosine + L-Homocysteine (R00192, EC 3.13.2.1). Catalysed by adenosylhomocysteinase: PG1C_02355.
Step 4: L-Serine + L-Homocysteine => L-Cystathionine. Reaction R01290. No gene is listed for this step.

Further reactions:
  S-Adenosylmethioninamine => 5'-Methylthioadenosine. S-Adenosylmethioninamine + Putrescine <=> 5'-Methylthioadenosine + Spermidine (R01920, EC 2.5.1.16). Catalysed by spermidine synthase: PG1C_01340, PG1C_11615.
  5'-Methylthioadenosine => S-Methyl-5-thio-D-ribose 1-phosphate. 5'-Methylthioadenosine + Orthophosphate <=> Adenine + S-Methyl-5-thio-D-ribose 1-phosphate (R01402, EC 2.4.2.28). Catalysed by purine-nucleoside/S-methyl-5'-thioadenosine phosphorylase / adenosine deaminase: PG1C_07215.
  S-Methyl-5-thio-D-ribose 1-phosphate <=> S-Methyl-5-thio-D-ribulose 1-phosphate (R04420, EC 5.3.1.23). Catalysed by methylthioribose-1-phosphate isomerase: PG1C_02630.
  4-Methylthio-2-oxobutanoic acid => L-Methionine. 4-Methylthio-2-oxobutanoic acid + L-Glutamate <=> L-Methionine + 2-Oxoglutarate (R07396, EC 2.6.1.57). Catalysed by aromatic-amino-acid transaminase: PG1C_04075.
  5'-Methylthioadenosine => 5'-S-Methyl-5'-thioinosine. 5'-Methylthioadenosine + H2O <=> 5'-S-Methyl-5'-thioinosine + Ammonia (R09660, EC 3.5.4.31). Catalysed by 5-methylthioadenosine/S-adenosylhomocysteine deaminase: PG1C_08715.
  5'-S-Methyl-5'-thioinosine => S-Methyl-5-thio-D-ribose 1-phosphate. 5'-S-Methyl-5'-thioinosine + Orthophosphate <=> Hypoxanthine + S-Methyl-5-thio-D-ribose 1-phosphate (R09668, EC 2.4.2.44). Catalysed by 5'-methylthioinosine phosphorylase: PG1C_09555.
  S-Inosyl-L-homocysteine => S-Adenosyl-L-homocysteine. S-Adenosyl-L-homocysteine + H2O <=> S-Inosyl-L-homocysteine + Ammonia (R00193, EC 3.5.4.28). Catalysed by 5-methylthioadenosine/S-adenosylhomocysteine deaminase: PG1C_08715.
  L-Homoserine => O-Acetyl-L-homoserine. Acetyl-CoA + L-Homoserine <=> CoA + O-Acetyl-L-homoserine (R01776, EC 2.3.1.31). Catalysed by homoserine O-acetyltransferase/O-succinyltransferase: metX.
  2-Oxobutanoate <=> (S)-2-Aminobutanoate. (S)-2-Aminobutanoate + 2-Oxoglutarate <=> 2-Oxobutanoate + L-Glutamate (R10991, EC 2.6.1.42). Catalysed by branched-chain amino acid aminotransferase: PG1C_13490.
  (S)-2-Aminobutanoate => gamma-L-Glutamyl-L-2-aminobutyrate. ATP + L-Glutamate + (S)-2-Aminobutanoate <=> ADP + Orthophosphate + gamma-L-Glutamyl-L-2-aminobutyrate (R10993, EC 6.3.2.2). Catalysed by glutamate---cysteine ligase: PG1C_10715.
  O-Succinyl-L-homoserine => L-Homocysteine. O-Succinyl-L-homoserine + Hydrogen sulfide <=> L-Homocysteine + Succinate (R01288, EC 2.5.1.-). Catalysed by O-succinylhomoserine sulfhydrylase: PG1C_05510.
  L-Cysteine <=> Pyruvate. L-Cysteine + H2O <=> Hydrogen sulfide + Pyruvate + Ammonia (R00782, EC 4.4.1.13). Catalysed by cysteine-S-conjugate beta-lyase: PG1C_01135.
  L-Cystine => Thiocysteine. L-Cystine + H2O <=> Pyruvate + Ammonia + Thiocysteine (R02408, EC 4.4.1.13). Catalysed by cysteine-S-conjugate beta-lyase: PG1C_01135.
  O-Phospho-L-serine <=> 3-Phosphonooxypyruvate. O-Phospho-L-serine + 2-Oxoglutarate <=> 3-Phosphonooxypyruvate + L-Glutamate (R04173, EC 2.6.1.52). Catalysed by phosphoserine aminotransferase: PG1C_08705.
  3-Phosphonooxypyruvate <=> 3-Phospho-D-glycerate. 3-Phospho-D-glycerate + NAD+ <=> 3-Phosphonooxypyruvate + NADH + H+ (R01513, EC 1.1.1.95). Catalysed by D-3-phosphoglycerate dehydrogenase / 2-oxoglutarate reductase: PG1C_08700.
  O-Phospho-L-serine => L-Cysteine. O-Phospho-L-serine + Hydrogen sulfide <=> L-Cysteine + Orthophosphate (R07274, EC 2.5.1.47). Catalysed by cysteine synthase: PG1C_11655.
  O-Acetyl-L-serine => S-Sulfo-L-cysteine. O-Acetyl-L-serine + Thiosulfate <=> S-Sulfo-L-cysteine + Acetate (R03132, EC 2.5.1.144). Catalysed by S-sulfo-L-cysteine synthase (O-acetyl-L-serine-dependent): PG1C_08645.
  (2R)-3-Sulfolactate <=> 3-Sulfopyruvate. (2R)-3-Sulfolactate + NAD+ <=> 3-Sulfopyruvate + NADH + H+ (R07136, EC 1.1.1.37). Catalysed by malate dehydrogenase: PG1C_04135.

Compounds on the reference map, across all species:
S-Adenosyl-L-methionine; S-Adenosyl-L-homocysteine; Pyruvate; L-Alanine; L-Aspartate; Glutathione; Sulfate; L-Serine; L-Methionine; Sulfite; L-Cysteine; 2-Oxobutanoate; L-Homocysteine; 5'-Methylthioadenosine; 3-Phospho-D-glycerate; L-Homoserine; Hydrogen sulfide; Methanethiol; L-Aspartate 4-semialdehyde; L-Cystine; L-Cysteate; 3-Sulfino-L-alanine; D-Cysteine; Mercaptopyruvate; O-Acetyl-L-serine; O-Phospho-L-serine; O-Acetyl-L-homoserine; O-Succinyl-L-homoserine; S-Adenosylmethioninamine; 4-Methylthio-2-oxobutanoic acid; 1-Aminocyclopropane-1-carboxylate; L-Homocystine; Thiocysteine; Dehydroalanine; L-Cystathionine; (S)-2-Aminobutanoate; L-Methionine S-oxide; 4-Phospho-L-aspartate; 5-Methylthio-D-ribose; N-Formylmethionine; 3-Phosphonooxypyruvate; S-Inosyl-L-homocysteine; S-Ribosyl-L-homocysteine; S-Methyl-5-thio-D-ribose 1-phosphate; S-Methyl-5-thio-D-ribulose 1-phosphate; Nicotianamine; Aminoacyl-L-methionine; S-Glutathionyl-L-cysteine; 3-Sulfinylpyruvate; 3-Sulfopyruvate; 3-Mercaptolactate; S-Sulfo-L-cysteine; Ethylene; 3-(Methylthio)propanoate; Sulfur dioxide; 1-Deoxy-D-xylulose 5-phosphate; HSO3-; (S)-3-Sulfolactate; (2R)-3-Sulfolactate; 1,2-Dihydroxy-5-(methylthio)pent-1-en-3-one; 2,3-Diketo-5-methylthiopentyl-1-phosphate; 2-Hydroxy-3-keto-5-methylthiopentenyl-1-phosphate; N-Acyl-L-homoserine lactone; 5'-S-Methyl-5'-thioinosine; gamma-L-Glutamyl-L-2-aminobutyrate; Ophthalmate; S-Methyl-1-thio-D-xylulose 5-phosphate

Modules complete in this genome:
  Cysteine biosynthesis, serine => cysteine (M00021)

Related pathways:
  Glycolysis / Gluconeogenesis; Alanine, aspartate and glutamate metabolism; Glycine, serine and threonine metabolism; Valine, leucine and isoleucine biosynthesis; Taurine and hypotaurine metabolism; Glutathione metabolism; Pyruvate metabolism; Propanoate metabolism; Pantothenate and CoA biosynthesis; Terpenoid backbone biosynthesis; Sulfur metabolism
